# Cell wall organisation > hemicellulose > xyloglucan > modification and degradation > alpha-L-fucosidase (FXG)

Organism: Daucus carota
Source: MapMan bin assignment (PLAZA 5.0)

Genes assigned to this bin (2):
- DCAR_026505
- DCAR_007046

Identifier: 21.2.1.2.7
Parent bin: Cell wall organisation > hemicellulose > xyloglucan > modification and degradation
